Tetrahydrofolate biosynthesis in Candidatus Malacoplasma girerdii

Class: Cofactor biosynthesis. Proteins placed by automatic annotation (unreviewed entries).

Other members. Genes: folA (MGM1_5670, A0A097STL2)
